Chromatin organisation > post-translational histone modification > histone arginine methylation
Helianthus annuus, MapMan bin assignment (PLAZA 5.0)

Identifier: 12.3.4
Parent bin: Chromatin organisation > post-translational histone modification
Child terms with annotated genes: Chromatin organisation > post-translational histone modification > histone arginine methylation > histone methylase (PRMT1) (3); Chromatin organisation > post-translational histone modification > histone arginine methylation > histone methylase (PRMT4) (2); Chromatin organisation > post-translational histone modification > histone arginine methylation > TDRD3-TOP3B methyl-arginine reader complex (2)

Chromatin organisation > post-translational histone modification > histone arginine methylation > histone methylase (PRMT1) (3):
- HanXRQChr01g0001671
- HanXRQChr03g0060541
- HanXRQChr10g0319121

Chromatin organisation > post-translational histone modification > histone arginine methylation > histone methylase (PRMT4) (2):
- HanXRQChr03g0080961
- HanXRQChr13g0411281

Chromatin organisation > post-translational histone modification > histone arginine methylation > TDRD3-TOP3B methyl-arginine reader complex (2):
HanXRQChr14g0436751, HanXRQChr10g0317451
